Organism: Peribacillus asahii. Proteins placed by automatic annotation (unreviewed entries).

Member: mannonate dehydratase (EC 4.2.1.8). Genes: uxuA (D1953_13965, A0A398B3D5)
  D-mannonate = 2-dehydro-3-deoxy-D-gluconate + H2O [RHEA:20097]

Pathway: pentose and glucuronate interconversion (carbohydrate metabolism) in Peribacillus asahii.
